beta-Lactam resistance - Luteitalea pratensis
KEGG pathway abac01501
Organism: Luteitalea pratensis (Prokaryotes > Bacteria > Acidobacteriota > Luteitalea)
Derived from the reference map by orthology, which does not show that the pathway is active here.
Class: Human Diseases > Drug resistance: antimicrobial

Interactions and regulation (reference wiring, genes placed by orthology)
Key: -> activation, -| inhibition, => induced expression, =| repressed expression, --- binding, -+- dissociation, ..> indirect effect, -/- lost interaction, ... state change.
LuPra_04207 [nagZ] -| blaI_1 group (blaI_1, blaI_2, LuPra_02119 [blaI], LuPra_05043 [blaI]) (indirect effect)
LuPra_01126 [bla2]/LuPra_01261 [bla2] -| beta-Lactam antibiotics
beta-Lactam antibiotics -| pbpG_2/mrcA_2; spoVD; ftsI; the complex of czcA_2 group (czcA_2, bepG, bepE_2, mdtC_1, mdtB_1, mdtC_2, mdtC_3) + mdtE group (mdtE, bepF, macA_2, macA_4, macA_5, mdtA_1) + ttgC group (ttgC, tolC, ttgI_2, oprM_1, oprM_2, LuPra_00031 [tolC], LuPra_04268 [tolC])
beta-Lactam antibiotics -> blaR1_3
blaR1_3 -| blaI_1 group

Genes
LuPra_04207: Beta-N-acetylglucosaminidase [K01207; EC 3.2.1.52]
blaR1_3 (LuPra_04580): Regulatory protein BlaR1 [K02172]
blaI_1 (LuPra_00789): Regulatory protein BlaI [K02171]
LuPra_02119: copper transport repressor, CopY/TcrY family [K02171]
blaI_2 (LuPra_03175): Regulatory protein BlaI [K02171]
LuPra_05043: copper transport repressor, CopY/TcrY family [K02171]
mdtE (LuPra_01793): Multidrug resistance protein MdtE precursor [K03585]
bepF (LuPra_02227): Efflux pump periplasmic linker BepF [K03585]
macA_2 (LuPra_02542): Macrolide-specific efflux protein MacA precursor [K03585]
macA_4 (LuPra_03263): Macrolide-specific efflux protein MacA precursor [K03585]
macA_5 (LuPra_04269): Macrolide-specific efflux protein MacA precursor [K03585]
mdtA_1 (LuPra_04599): Multidrug transporter MdtA [K03585]
czcA_2 (LuPra_01538): Cation efflux system protein CzcA [K18138]
bepG (LuPra_01792): Efflux pump membrane transporter BepG [K18138]
bepE_2 (LuPra_02228): Efflux pump membrane transporter BepE [K18138]
mdtC_1 (LuPra_02541): Multidrug transporter MdtC [K18138]
mdtB_1 (LuPra_03264): Multidrug transporter MdtB [K18138]
mdtC_2 (LuPra_04270): Multidrug transporter MdtC [K18138]
mdtC_3 (LuPra_04598): Multidrug transporter MdtC [K18138]
oprM_1 (LuPra_01791): Outer membrane protein OprM precursor [K18139]
oprM_2 (LuPra_02229): Outer membrane protein OprM precursor [K18139]
LuPra_00031: outer membrane channel protein [K12340]
ttgC (LuPra_00667): Toluene efflux pump outer membrane protein TtgC precursor [K12340]
tolC (LuPra_02543): Outer membrane protein TolC precursor [K12340]
LuPra_04268: type I secretion outer membrane protein, TolC family [K12340]
ttgI_2 (LuPra_04600): Toluene efflux pump outer membrane protein TtgI precursor [K12340]
pbpG_2 (LuPra_03886): Penicillin-binding protein 2D [K05366; EC 2.4.99.28, 3.4.16.4]
mrcA_2 (LuPra_04477): Penicillin-binding protein 1A [K05366; EC 2.4.99.28, 3.4.16.4]
spoVD (LuPra_04774): Sporulation-specific penicillin-binding protein [K05515; EC 3.4.16.4]
ftsI (LuPra_05913): Peptidoglycan synthase FtsI precursor [K03587; EC 3.4.16.4]
LuPra_01126: Metallo-beta-lactamase L1 precursor [K17837; EC 3.5.2.6]
LuPra_01261: Metallo-beta-lactamase L1 precursor [K17837; EC 3.5.2.6]
